# Bacterial chemotaxis - Listeria grayi
KEGG pathway lgz02030
Organism: Listeria grayi (Prokaryotes > Bacteria > Bacilli > Listeria)
Derived from the reference map by orthology, which does not show that the pathway is active here.
Class: Cellular Processes > Cell motility

[Interactions and regulation (reference wiring, genes placed by orthology)]
* cheA activates cheY and cheV by phosphorylation.
* cheY acts indirectly on the complex of cheC/NCTC10812_02060 [fliN]/NCTC10812_02065 [fliN] + fliM + fliG.
* The complex of cheC/NCTC10812_02060 [fliN]/NCTC10812_02065 [fliN] + fliM + fliG acts indirectly on the complex of motA + motB.
* cheR activates and inhibits mcpA/mcp4 by methylation.
* mcpA/mcp4 activates cheA.
* cheC/NCTC10812_02060 [fliN]/NCTC10812_02065 [fliN] inhibits cheY by dephosphorylation.

[Genes]
* mcpA (NCTC10812_02651): H1 [K03406]
* mcp4 (NCTC10812_02031): Methyl-accepting chemotaxis protein 4 [K03406]
* cheA (NCTC10812_02066): Chemotaxis protein CheA [K03407; EC 2.7.13.3]
* cheY (NCTC10812_02067): Chemotaxis protein CheY [K03413]
* cheV (NCTC10812_02069): Chemotaxis protein CheV [K03415]
* cheR (NCTC10812_02075): Chemotaxis protein methyltransferase [K00575; EC 2.1.1.80]
* fliG (NCTC10812_02044): Flagellar motor switch protein FliG [K02410]
* fliM (NCTC10812_02059): Flagellar motor switch protein FliM [K02416]
* cheC (NCTC10812_02058): CheY-P phosphatase CheC [K02417]
* NCTC10812_02060: flagellar motor switch protein [K02417]
* NCTC10812_02065: flagellar motor switch protein [K02417]
* motA (NCTC10812_02073): Chemotaxis protein MotA [K02556]
* motB (NCTC10812_02072): Chemotaxis protein MotB [K02557]
